Predicted complex CAPRIN1-G3BP1-LSG1
Organism: Homo sapiens
Complex Portal accession: CPX-15963

Components:
- G3BP1 (Ras GTPase-activating protein-binding protein 1, UniProt Q13283)
- CAPRIN1 (Caprin-1, UniProt Q14444)
- LSG1 (Large subunit GTPase 1 homolog, UniProt Q9H089)

hu.MAP: huMAP3_04327.1
Evidence: machine learning method evidence used in automatic assertion (ECO:0008004)